Gut microbiome atlas model msp_0702: Drug metabolism - other enzymes
Organism: unclassified Barnesiellaceae (metagenomic species pangenome msp_0702)
11 reactions.
The model file names no subsystems; reactions are grouped by the subsystem or pathway that their identifiers have in BiGG, VMH, KEGG or MetaCyc, so a group may be only a fragment of its pathway.

- NH3 + Doxifluridine -> H2O + H+ + 5'-Deoxy-5-fluorocytidine in the cytosol. 5'-deoxy-5-fluorocytidine aminohydrolase (EC 3.5.4.5), no gene assigned.
- H2O + 2 H+ + 2-Fluoro-3-ureidopropionic acid -> CO2 + NH3 + alpha-Fluoro-beta-alanine in the cytosol. alpha-fluoro-beta-ureidopropionic acid amidohydrolase (EC 3.5.1.6), no gene assigned.
- Ribose 1-phosphate + 5-FU <-> Phosphate + H+ + 5-Fluorouridine in the cytosol. 5-fluorouridine:phosphate alpha-D-ribosyltransferase (EC 2.4.2.3), no gene assigned.
- ATP + 5-Fluorouridine <-> ADP + 5-Fluorouridine monophosphate in the cytosol. ATP:5-fluorouridine 5'-phosphotransferase (EC 2.7.1.48), no gene assigned.
- PRPP + 5-FU -> PPi + 5-Fluorouridine monophosphate in the cytosol. 5-fluorouridine monophosphate:diphosphate (EC 2.4.2.10), no gene assigned.
- ATP + Floxuridine -> ADP + 5-Fluorodeoxyuridine monophosphate in the cytosol. ATP:5-fluorodeoxyuridine 5'-phosphotransferase (EC 2.7.1.21), no gene assigned.
- PRPP + Mercaptopurine <-> PPi + 6-Thioinosine 5'-monophosphate in the cytosol. 6-thioinosine 5'-monophosphate:diphosphate (EC 2.4.2.8), no gene assigned.
- H2O + NAD + 6-Thioinosine 5'-monophosphate <-> NADH + H+ + 6-Thioxanthine 5'-monophosphate in the cytosol. 6-thioinosine 5'-monophosphate:NAD+ oxidoreductase (EC 1.1.1.205), no gene assigned.
- PRPP + 6-Methylmercaptopurine -> PPi + 6-Methylthioinosine-5'-monophosphate in the cytosol. 6-methylthiopurine 5'-monophosphate ribonucleotide:diphosphate (EC 2.4.2.8), no gene assigned.
- PRPP + Thioguanine <-> PPi + 6-Thioguanosine monophosphate in the cytosol. 6-thioguanosine monophosphate:diphosphate (EC 2.4.2.8), no gene assigned.
- PPi + AMP + L-Glutamate + H+ + 6-Thioguanosine monophosphate -> H2O + ATP + L-Glutamine + 6-Thioxanthine 5'-monophosphate in the cytosol. 6-thioxanthine 5'-monophosphate:L-glutamine amido-ligase (EC 6.3.5.2), no gene assigned.